# O-Antigen nucleotide sugar biosynthesis - Hymenobacter qilianensis
KEGG pathway hqi00541
Organism: Hymenobacter qilianensis (Prokaryotes > Bacteria > Bacteroidota > Hymenobacter)
Projected from a reference pathway through KEGG orthologs, so not all of it need apply to this organism.
Class: Metabolism > Glycan biosynthesis and metabolism

[ADP-LDmanHep biosynthesis, sedoheptulose-7P => ADP-LDmanHep (module M00064, complete in this genome)]
Step 1: Sedoheptulose 7-phosphate <=> D-glycero-beta-D-manno-Heptose 7-phosphate (R05645, EC 5.3.1.28). Catalysed by D-sedoheptulose 7-phosphate isomerase: lpcA (H9L05_04455).
Step 2: D-glycero-beta-D-manno-Heptose 7-phosphate => D-glycero-beta-D-manno-Heptose 1,7-bisphosphate. ATP + D-glycero-beta-D-manno-Heptose 7-phosphate <=> ADP + D-glycero-beta-D-manno-Heptose 1,7-bisphosphate (R05646, EC 2.7.1.167). Catalysed by D-glycero-beta-D-manno-heptose-7-phosphate kinase: H9L05_01570.
Step 3: D-glycero-beta-D-manno-Heptose 1,7-bisphosphate => D-glycero-beta-D-manno-Heptose 1-phosphate. D-glycero-beta-D-manno-Heptose 1,7-bisphosphate + H2O <=> D-glycero-beta-D-manno-Heptose 1-phosphate + Orthophosphate (R05647, EC 3.1.3.82). Catalysed by D-glycero-D-manno-heptose 1,7-bisphosphate phosphatase: H9L05_12960.
Step 4: D-glycero-beta-D-manno-Heptose 1-phosphate => ADP-D-glycero-beta-D-manno-heptose. ATP + D-glycero-beta-D-manno-Heptose 1-phosphate <=> Diphosphate + ADP-D-glycero-beta-D-manno-heptose (R05644, EC 2.7.7.70). Catalysed by D-glycero-beta-D-manno-heptose 1-phosphate adenylyltransferase: rfaE2 (H9L05_07325).
Step 5: ADP-D-glycero-beta-D-manno-heptose <=> ADP-L-glycero-beta-D-manno-heptose (R05176, EC 5.1.3.20). Catalysed by ADP-L-glycero-D-manno-heptose 6-epimerase: rfaD (H9L05_12810).

[CMP-KDO biosynthesis, ribulose-5P => CMP-KDO (module M00063, complete in this genome)]
Step 1: D-Ribulose 5-phosphate <=> D-Arabinose 5-phosphate. D-Arabinose 5-phosphate <=> D-Ribulose 5-phosphate (R01530, EC 5.3.1.13). Catalysed by arabinose-5-phosphate isomerase: H9L05_11055.
Step 2: D-Arabinose 5-phosphate => 3-Deoxy-D-manno-octulosonate 8-phosphate. 3-Deoxy-D-manno-octulosonate 8-phosphate + Orthophosphate <=> Phosphoenolpyruvate + D-Arabinose 5-phosphate + H2O (R03254, EC 2.5.1.55). Catalysed by 2-dehydro-3-deoxyphosphooctonate aldolase (KDO 8-P synthase): kdsA (H9L05_12435).
Step 3: 3-Deoxy-D-manno-octulosonate 8-phosphate => 3-Deoxy-D-manno-octulosonate. 3-Deoxy-D-manno-octulosonate 8-phosphate + H2O <=> 3-Deoxy-D-manno-octulosonate + Orthophosphate (R03350, EC 3.1.3.45). Catalysed by 3-deoxy-D-manno-octulosonate 8-phosphate phosphatase (KDO 8-P phosphatase): H9L05_04225.
Step 4: 3-Deoxy-D-manno-octulosonate => CMP-3-deoxy-D-manno-octulosonate. CTP + 3-Deoxy-D-manno-octulosonate <=> Diphosphate + CMP-3-deoxy-D-manno-octulosonate (R03351, EC 2.7.7.38). Catalysed by 3-deoxy-manno-octulosonate cytidylyltransferase (CMP-KDO synthetase): kdsB (H9L05_15265).

[dTDP-L-Rha biosynthesis, Glc-1P => dTDP-L-Rha (module M00793, complete in this genome)]
Step 1: D-Glucose 1-phosphate => dTDP-glucose. dTTP + D-Glucose 1-phosphate <=> Diphosphate + dTDP-glucose (R02328, EC 2.7.7.24). Catalysed by glucose-1-phosphate thymidylyltransferase: H9L05_05570, rfbA (H9L05_07725), H9L05_09730.
Step 2: dTDP-glucose => dTDP-4-oxo-6-deoxy-D-glucose. dTDP-glucose <=> dTDP-4-oxo-6-deoxy-D-glucose + H2O (R06513, EC 4.2.1.46). Catalysed by dTDP-glucose 4,6-dehydratase: H9L05_02495, rfbB (H9L05_07715).
Step 3: dTDP-4-oxo-6-deoxy-D-glucose <=> dTDP-4-dehydro-beta-L-rhamnose (R06514, EC 5.1.3.13). Catalysed by dTDP-4-dehydrorhamnose 3,5-epimerase: rfbC (H9L05_09250).
Step 4: dTDP-4-dehydro-beta-L-rhamnose => dTDP-L-rhamnose. dTDP-L-rhamnose + NADP+ <=> dTDP-4-dehydro-beta-L-rhamnose + NADPH + H+ (R02777, EC 1.1.1.133). Catalysed by dTDP-4-dehydrorhamnose reductase: H9L05_10990.

[GDP-L-Fuc biosynthesis, GDP-Man => GDP-L-Fuc (module M01016, complete in this genome)]
Step 1: GDP-mannose => GDP-4-dehydro-6-deoxy-D-mannose. GDP-mannose <=> GDP-4-dehydro-6-deoxy-D-mannose + H2O (R00888, EC 4.2.1.47). Catalysed by GDPmannose 4,6-dehydratase: H9L05_00605.
Step 2: GDP-4-dehydro-6-deoxy-D-mannose => GDP-L-fucose. GDP-L-fucose + NADP+ <=> GDP-4-dehydro-6-deoxy-D-mannose + NADPH + H+ (R05692, EC 1.1.1.271). Catalysed by GDP-L-fucose synthase: H9L05_00610, H9L05_02375.

[UDP-ManNAc3NAcA biosynthesis, UDP-GlcNAc => UDP-ManNAc3NAcA (module M01035, partly present)]
Step 1: UDP-N-acetyl-alpha-D-glucosamine => UDP-N-acetyl-2-amino-2-deoxy-D-glucuronate. UDP-N-acetyl-alpha-D-glucosamine + 2 NAD+ + H2O <=> UDP-N-acetyl-2-amino-2-deoxy-D-glucuronate + 2 NADH + 2 H+ (R00421, EC 1.1.1.136). Catalysed by UDP-N-acetyl-D-glucosamine/UDP-N-acetyl-D-galactosamine dehydrogenase: H9L05_07705.
Step 2: UDP-N-acetyl-2-amino-2-deoxy-D-glucuronate => UDP-2-acetamido-2-deoxy-alpha-D-ribo-hex-3-uluronate. UDP-N-acetyl-2-amino-2-deoxy-D-glucuronate + NAD+ <=> UDP-2-acetamido-2-deoxy-alpha-D-ribo-hex-3-uluronate + NADH + H+ (R10140, EC 1.1.1.335). Catalysed by UDP-N-acetyl-2-amino-2-deoxyglucuronate dehydrogenase: H9L05_19910.
Step 3: UDP-2-acetamido-2-deoxy-alpha-D-ribo-hex-3-uluronate => UDP-2-acetamido-3-amino-2,3-dideoxy-alpha-D-glucuronate. Reaction R10141. No gene is listed for this step.
Step 4: UDP-2-acetamido-3-amino-2,3-dideoxy-alpha-D-glucuronate => UDP-2,3-diacetamido-2,3-dideoxy-alpha-D-glucuronate. Acetyl-CoA + UDP-2-acetamido-3-amino-2,3-dideoxy-alpha-D-glucuronate <=> CoA + UDP-2,3-diacetamido-2,3-dideoxy-alpha-D-glucuronate (R10100, EC 2.3.1.201). Catalysed by UDP-2-acetamido-3-amino-2,3-dideoxy-glucuronate N-acetyltransferase: H9L05_07700.
Step 5: UDP-2,3-diacetamido-2,3-dideoxy-alpha-D-glucuronate => UDP-2,3-diacetamido-2,3-dideoxy-alpha-D-mannuronate. Reaction R09600. No gene is listed for this step.

[GDP-DDmanHep biosynthesis, sedoheptulose-7P => GDP-DDmanHep (module M01028, partly present)]
Step 1: Sedoheptulose 7-phosphate <=> D-glycero-alpha-D-manno-Heptose 7-phosphate (R09769, EC 5.3.1.28). Catalysed by D-sedoheptulose 7-phosphate isomerase: lpcA.
Step 2: D-glycero-alpha-D-manno-Heptose 7-phosphate => D-glycero-alpha-D-manno-Heptose 1,7-bisphosphate. Reaction R09770. No gene is listed for this step.
Step 3: D-glycero-alpha-D-manno-Heptose 1,7-bisphosphate => D-glycero-alpha-D-manno-Heptose 1-phosphate. D-glycero-alpha-D-manno-Heptose 1,7-bisphosphate + H2O <=> D-glycero-alpha-D-manno-Heptose 1-phosphate + Orthophosphate (R09771, EC 3.1.3.83). Catalysed by D-glycero-D-manno-heptose 1,7-bisphosphate phosphatase: H9L05_12960.
Step 4: D-glycero-alpha-D-manno-Heptose 1-phosphate => GDP-D-glycero-alpha-D-manno-heptose. Reaction R09772. No gene is listed for this step.

[Further reactions]
* UDP-N-acetyl-alpha-D-glucosamine => UDP-2-acetamido-2,6-dideoxy-beta-L-arabino-hexos-4-ulose. UDP-N-acetyl-alpha-D-glucosamine <=> UDP-2-acetamido-2,6-dideoxy-beta-L-arabino-hexos-4-ulose + H2O (R09697, EC 4.2.1.115). Catalysed by UDP-N-acetylglucosamine 4,6-dehydratase: pseB (H9L05_19840).
* UDP-N-acetyl-D-galactosamine => UDP-N-acetyl-D-galactosaminuronic acid. UDP-N-acetyl-D-galactosamine + 2 NAD+ + H2O <=> UDP-N-acetyl-D-galactosaminuronic acid + 2 NADH + 2 H+ (R06894, EC 1.1.1.-). Catalysed by UDP-N-acetyl-D-glucosamine/UDP-N-acetyl-D-galactosamine dehydrogenase: H9L05_07705.
* D-Mannose 1-phosphate <=> GDP-mannose. GTP + D-Mannose 1-phosphate <=> Diphosphate + GDP-mannose (R00885, EC 2.7.7.13). Catalysed by mannose-1-phosphate guanylyltransferase: H9L05_11060.

[Modules complete in this genome]
* CMP-KDO biosynthesis, ribulose-5P => CMP-KDO (M00063)
* ADP-LDmanHep biosynthesis, sedoheptulose-7P => ADP-LDmanHep (M00064)
* dTDP-L-Rha biosynthesis, Glc-1P => dTDP-L-Rha (M00793)
* GDP-L-Fuc biosynthesis, GDP-Man => GDP-L-Fuc (M01016)
